Glycolysis in Gulbenkiania mobilis

Class: Carbohydrate degradation. Proteins placed by automatic annotation (unreviewed entries).

Sub-pathway: D-glyceraldehyde 3-phosphate and glycerone phosphate from D-glucose
Step 2 of 4: glucose-6-phosphate isomerase (EC 5.3.1.9). Genes: pgi (Ga0061063_2138, A0A0K6H1J9)
  alpha-D-glucose 6-phosphate = beta-D-fructose 6-phosphate [RHEA:11816]
Step 4 of 4: fructose-bisphosphate aldolase (EC 4.1.2.13). Genes: Ga0061063_1569 (A0A0K6GWW2)
  beta-D-fructose 1,6-bisphosphate = D-glyceraldehyde 3-phosphate + dihydroxyacetone phosphate [RHEA:14729]

Sub-pathway: D-glyceraldehyde 3-phosphate from glycerone phosphate
Step 1 of 1: triose-phosphate isomerase (EC 5.3.1.1). Genes: tpiA (Ga0061063_0026, A0A0K6H7Z7)
  D-glyceraldehyde 3-phosphate = dihydroxyacetone phosphate [RHEA:18585]

Sub-pathway: pyruvate from D-glyceraldehyde 3-phosphate
Step 2 of 5: phosphoglycerate kinase (EC 2.7.2.3). Genes: pgk (Ga0061063_1571, A0A0K6GX76)
  (2R)-3-phosphoglycerate + ATP = (2R)-3-phospho-glyceroyl phosphate + ADP [RHEA:14801]
Step 3 of 5: phosphoglycerate mutase (2,3-diphosphoglycerate-dependent) (EC 5.4.2.11); phosphoglycerate mutase (2,3-diphosphoglycerate-independent) (EC 5.4.2.12). Genes: gpmI (Ga0061063_2260, A0A0K6H289)
  (2R)-2-phosphoglycerate = (2R)-3-phosphoglycerate [RHEA:15901]
Step 4 of 5: phosphopyruvate hydratase (EC 4.2.1.11). Genes: eno (Ga0061063_0311, A0A0K6GRT6)
  (2R)-2-phosphoglycerate = phosphoenolpyruvate + H2O [RHEA:10164]
